# Pag.B15G001248.1.v3.1
Organism: Populus alba x Populus glandulosa

Ligands in cell-cell communication lists:
Pag.B12G001249.1.v3.1: listed by PlantPhoneDB; from orthologs